GDP-alpha-D-mannose biosynthesis in Cryobacterium zongtaii

Class: Nucleotide-sugar biosynthesis. Proteins placed by automatic annotation (unreviewed entries).

Other members. Genes: C3B61_19285 (A0A2S3Z6T3)
